Tetrahydrofolate biosynthesis in Propionimicrobium lymphophilum ACS-093-V-SCH5

Class: Cofactor biosynthesis. Proteins placed by automatic annotation (unreviewed entries).

Sub-pathway: 2-amino-4-hydroxy-6-hydroxymethyl-7,8-dihydropteridine diphosphate from 7,8-dihydroneopterin triphosphate
Step 3 of 4: dihydroneopterin aldolase (EC 4.1.2.25). Genes: HMPREF9306_01917 (S2VXW1)
  7,8-dihydroneopterin = 6-hydroxymethyl-7,8-dihydropterin + glycolaldehyde [RHEA:10540]
Step 4 of 4: 2-amino-4-hydroxy-6-hydroxymethyldihydropteridine diphosphokinase (EC 2.7.6.3). Genes: HMPREF9306_01916 (S2WIA8)
  6-hydroxymethyl-7,8-dihydropterin + ATP = (7,8-dihydropterin-6-yl)methyl diphosphate + AMP + H(+) [RHEA:11412]

Sub-pathway: 7,8-dihydrofolate from 2-amino-4-hydroxy-6-hydroxymethyl-7,8-dihydropteridine diphosphate and 4-aminobenzoate
Step 1 of 2: dihydropteroate synthase (EC 2.5.1.15). Genes: HMPREF9306_01918 (S2WX75)
  (7,8-dihydropterin-6-yl)methyl diphosphate + 4-aminobenzoate = 7,8-dihydropteroate + diphosphate [RHEA:19949]

Sub-pathway: 5,6,7,8-tetrahydrofolate from 7,8-dihydrofolate
Step 1 of 1: dihydrofolate reductase (EC 1.5.1.3). Genes: HMPREF9306_01643 (S2WWF0)
  (6S)-5,6,7,8-tetrahydrofolate + NADP(+) = 7,8-dihydrofolate + NADPH + H(+) [RHEA:15009]
